AKR1B1: predicted functional interactions
Reactome functional interaction network. Organism: Homo sapiens.

- AKR1B1 has a predicted functional interaction (classifier score) with AKR1A1 (0.91), AKR1B15 (0.91), FABP5 (0.89), NME2 (0.92).